D-tagatose 6-phosphate degradation in Lactobacillus iners DSM 13335

Class: Carbohydrate metabolism. Proteins placed by automatic annotation (unreviewed entries).

Sub-pathway: D-glyceraldehyde 3-phosphate and glycerone phosphate from D-tagatose 6-phosphate
Step 1 of 2: tagatose-6-phosphate kinase (EC 2.7.1.144). Genes: pfkB (HMPREF0520_0034, C8PAB4)
  D-tagatofuranose 6-phosphate + ATP = D-tagatofuranose 1,6-bisphosphate + ADP + H(+) [RHEA:12420]
Step 2 of 2: tagatose-bisphosphate aldolase (EC 4.1.2.40). Genes: lacD (HMPREF0520_0895, C8PCS5)
  D-tagatofuranose 1,6-bisphosphate = D-glyceraldehyde 3-phosphate + dihydroxyacetone phosphate [RHEA:22948]
